Chondroitin sulfate biosynthesis in Malurus elegans

Class: Glycan metabolism. Proteins placed by automatic annotation (unreviewed entries).

Member: protein xylosyltransferase (EC 2.4.2.26). Genes: Xylt2 (MALELE_R14121, A0A7K6G7B8), Xylt1 (MALELE_R00227, A0A7K6GJA2)
  L-seryl-[protein] + UDP-alpha-D-xylose = 3-O-(beta-D-xylosyl)-L-seryl-[protein] + UDP + H(+) [RHEA:50192]
